One subsystem of Xam_BiGG_full_media (davidoctaviobotero/Xpm_metabolic_model), a genome-scale metabolic model of Xanthomonas phaseoli pv. manihotis str. CIO151: 5 reactions and 4 genes.
The model file names no subsystems; reactions are grouped by the subsystem or pathway that their identifiers have in BiGG, VMH, KEGG or MetaCyc, so a group may be only a fragment of its pathway.

1. GLNSP1, EC 6.3.1.2
   ATP C10H12N5O13P3 + Undecaprenyl-diphospho-N-acetylmuramoyl-(N-acetylglucosamine)-L-alanyl-D-glutamyl-L-lysyl-D-alanyl-D-alanine + Ammonium -> Undecaprenyl-diphospho-N-acetylmuramoyl-(N-acetylglucosamine)-L-alanyl-D-glutaminyl-L-lysyl-D-alanyl-D-alanine + H+ + ADP C10H12N5O10P2 + Phosphate  (cytosol)
   Genes: 1185660.4.peg.182

2. Glutamine synthetase (uaaGgla), EC 6.3.1.2, 6.3.5.-
   ATP C10H12N5O13P3 + Ammonium + Undecaprenyl-diphospho-N-acetylmuramoyl-(N-acetylglucosamine)-L-alanyl-gamma-D-glutamyl-L-lysyl-D-alanyl-D-alanine -> H+ + ADP C10H12N5O10P2 + Phosphate + Undecaprenyl-diphospho-N-acetylmuramoyl-(N-acetylglucosamine)-L-alanyl-D-isoglutaminyl-L-lysyl-D-alanyl-D-alanine  (cytosol)
   Genes: 1185660.4.peg.182

3. UAAGLS1, EC 6.3.2.7
   UDP-N-acetylmuramoyl-L-alanyl-D-glutamyl-L-lysine + H+ + ADP C10H12N5O10P2 + Phosphate <-> L-Lysine + ATP C10H12N5O13P3 + UDP-N-acetylmuramoyl-L-alanyl-D-glutamate  (cytosol)
   Genes: 1185660.4.peg.3239

4. UDP-N-acetylglucosamine-N-acetylmuramyl-(pentapeptide)pyrophosphoryl-undecaprenol N-acetylglucosamine transferase, EC 2.4.1.227
   UDP C9H11N2O12P2 + H+ + Undecaprenyl-diphospho-N-acetylmuramoyl-(N-acetylglucosamine)-L-alanyl-gamma-D-glutamyl-L-lysyl-D-alanyl-D-alanine <-> UDP-N-acetyl-D-glucosamine + Undecaprenyl-diphospho-N-acetylmuramoyl-L-alanyl-gamma-D-glutamyl-L-lysyl-D-alanyl-D-alanine  (cytosol)
   Genes: 1185660.4.peg.820

5. Phospho-N-acetylmuramoyl-pentapeptide-transferase (gamma-glutamate), EC 2.7.8.13
   UMP C9H11N2O9P + Undecaprenyl-diphospho-N-acetylmuramoyl-L-alanyl-gamma-D-glutamyl-L-lysyl-D-alanyl-D-alanine <-> UDP-N-acetylmuramoyl-L-alanyl-D-glutamyl-L-lysyl-D-alanyl-D-alanine + Undecaprenyl phosphate  (cytosol)
   Genes: 1185660.4.peg.819

Subsystem: Peptidoglycan Metabolism